# Tryptophan metabolism - Microbacterium sp. No. 7
KEGG pathway mio00380
Organism: Microbacterium sp. No. 7 (Prokaryotes > Bacteria > Actinomycetota > Microbacterium)
Projected from a reference pathway through KEGG orthologs, so not all of it need apply to this organism.
Class: Metabolism > Amino acid metabolism

## Reactions
* 2-Aminophenol => 2-Aminophenoxazin-3-one. 4 2-Aminophenol + 3 Oxygen <=> 2 2-Aminophenoxazin-3-one + 6 H2O (R00074, EC 1.10.3.4). Catalysed by o-aminophenol oxidase: AOA12_11920.
* 3-Hydroxyanthranilate => Cinnavalininate. 2 3-Hydroxyanthranilate + 4 Oxygen <=> Cinnavalininate + 2 Superoxide + 2 Hydrogen peroxide + 2 H+ (R02670, EC 1.11.1.21). Catalysed by catalase-peroxidase: AOA12_15810.
* Indole-3-acetaldehyde => Indole-3-acetate. Indole-3-acetaldehyde + NAD+ + H2O <=> Indole-3-acetate + NADH + H+ (R02678, EC 1.2.1.3). Catalysed by aldehyde dehydrogenase (NAD+): AOA12_02350, AOA12_02640, AOA12_02665, AOA12_02755, AOA12_04605, AOA12_04695, AOA12_05030, AOA12_06565, AOA12_14900, AOA12_17685, AOA12_18125, AOA12_19235, AOA12_19430, AOA12_20670.
* (Indol-3-yl)acetamide => Indole-3-acetate. (Indol-3-yl)acetamide + H2O <=> Indole-3-acetate + Ammonia (R03096, EC 3.5.1.4). Catalysed by amidase: AOA12_20845.
* 2-Oxoadipate => Glutaryl-CoA. 2-Oxoadipate + CoA + NAD+ <=> Glutaryl-CoA + CO2 + NADH + H+ (R01933, EC 1.2.1.-). Catalysed by dihydrolipoyl dehydrogenase: AOA12_11250, AOA12_13345.
* Crotonoyl-CoA => (S)-3-Hydroxybutanoyl-CoA. (S)-3-Hydroxybutanoyl-CoA <=> Crotonoyl-CoA + H2O (R03026, EC 4.2.1.17). Catalysed by enoyl-CoA hydratase: AOA12_02830, AOA12_17990, AOA12_19065; 3-hydroxyacyl-CoA dehydrogenase / enoyl-CoA hydratase / 3-hydroxybutyryl-CoA epimerase: AOA12_18075, AOA12_19025.
* (S)-3-Hydroxybutanoyl-CoA => Acetoacetyl-CoA. (S)-3-Hydroxybutanoyl-CoA + NAD+ <=> Acetoacetyl-CoA + NADH + H+ (R01975, EC 1.1.1.35). Catalysed by 3-hydroxyacyl-CoA dehydrogenase / enoyl-CoA hydratase / 3-hydroxybutyryl-CoA epimerase: AOA12_18075, AOA12_19025.
* Acetoacetyl-CoA => Acetyl-CoA. 2 Acetyl-CoA <=> CoA + Acetoacetyl-CoA (R00238, EC 2.3.1.9). Catalysed by acetyl-CoA C-acetyltransferase: AOA12_04735, AOA12_04965, AOA12_09035, AOA12_16455, AOA12_18080, AOA12_18225, AOA12_19030, AOA12_19055.
* 5-Hydroxyindoleacetaldehyde => 5-Hydroxyindoleacetate. 5-Hydroxyindoleacetaldehyde + NAD+ + H2O <=> 5-Hydroxyindoleacetate + H+ + NADH (R04903, EC 1.2.1.3). Catalysed by aldehyde dehydrogenase (NAD+): AOA12_02350, AOA12_02640, AOA12_02665, AOA12_02755, AOA12_04605, AOA12_04695, AOA12_05030, AOA12_06565, AOA12_14900, AOA12_17685, AOA12_18125, AOA12_19235, AOA12_19430, AOA12_20670.
